Pathway: Vitamin B6 metabolism - Xanthomonas dyei
KEGG pathway xdy00750
Organism: Xanthomonas dyei (Prokaryotes > Bacteria > other Gammaproteobacteria > Xanthomonas)
Projected from a reference pathway through KEGG orthologs, so not all of it need apply to this organism.
Class: Metabolism > Metabolism of cofactors and vitamins

[Pyridoxal phosphate biosynthesis, erythrose-4P => pyridoxal-P (module M00124, partly present)]
1. D-Erythrose 4-phosphate <=> 4-Phospho-D-erythronate. Reaction R01825. No gene is listed for this step.
2. 4-Phospho-D-erythronate <=> 2-Oxo-3-hydroxy-4-phosphobutanoate. Reaction R04210. No gene is listed for this step.
3. 2-Oxo-3-hydroxy-4-phosphobutanoate <=> O-Phospho-4-hydroxy-L-threonine. O-Phospho-4-hydroxy-L-threonine + 2-Oxoglutarate <=> 2-Oxo-3-hydroxy-4-phosphobutanoate + L-Glutamate (R05085, EC 2.6.1.52). Catalysed by phosphoserine aminotransferase: serC (NYR95_09675).
4. O-Phospho-4-hydroxy-L-threonine => 2-Amino-3-oxo-4-phosphonooxybutyrate. O-Phospho-4-hydroxy-L-threonine + NAD+ <=> 2-Amino-3-oxo-4-phosphonooxybutyrate + NADH + H+ (R05681, EC 1.1.1.262). Catalysed by 4-hydroxythreonine-4-phosphate dehydrogenase: pdxA (NYR95_05015).
5. 2-Amino-3-oxo-4-phosphonooxybutyrate => 3-Amino-2-oxopropyl phosphate. 2-Amino-3-oxo-4-phosphonooxybutyrate <=> 3-Amino-2-oxopropyl phosphate + CO2 (R07406, EC 1.1.1.262). Catalysed by 4-hydroxythreonine-4-phosphate dehydrogenase: pdxA.
6. 3-Amino-2-oxopropyl phosphate => Pyridoxine phosphate. 3-Amino-2-oxopropyl phosphate + 1-Deoxy-D-xylulose 5-phosphate <=> Pyridoxine phosphate + Orthophosphate + 2 H2O (R05838, EC 2.6.99.2). Catalysed by pyridoxine 5-phosphate synthase: NYR95_00070.
7. Pyridoxine phosphate => Pyridoxal phosphate. Pyridoxine phosphate + Oxygen <=> Hydrogen peroxide + Pyridoxal phosphate (R00278, EC 1.4.3.5). Catalysed by pyridoxamine 5'-phosphate oxidase: pdxH (NYR95_07810).

[Further reactions]
- O-Phospho-4-hydroxy-L-threonine => 4-Hydroxy-L-threonine. O-Phospho-4-hydroxy-L-threonine + H2O <=> 4-Hydroxy-L-threonine + Orthophosphate (R05086, EC 4.2.3.1). Catalysed by threonine synthase: thrC (NYR95_10595).
- Pyridoxine <=> Pyridoxal. Pyridoxine + NADP+ <=> Pyridoxal + NADPH + H+ (R01708, EC 1.1.1.65). Catalysed by pyridoxine 4-dehydrogenase: NYR95_21700.
- Pyridoxal => Pyridoxal phosphate. ATP + Pyridoxal <=> ADP + Pyridoxal phosphate (R00174, EC 2.7.1.35). Catalysed by pyridoxine kinase: pdxY (NYR95_09065).
- Pyridoxine <=> Pyridoxal. Pyridoxine + Oxygen <=> Pyridoxal + Hydrogen peroxide (R01711, EC 1.4.3.5). Catalysed by pyridoxamine 5'-phosphate oxidase: pdxH.
- Pyridoxine => Pyridoxine phosphate. ATP + Pyridoxine <=> ADP + Pyridoxine phosphate (R01909, EC 2.7.1.35). Catalysed by pyridoxine kinase: pdxY.
- Pyridoxamine phosphate => Pyridoxal phosphate. Pyridoxamine phosphate + H2O + Oxygen <=> Pyridoxal phosphate + Ammonia + Hydrogen peroxide (R00277, EC 1.4.3.5). Catalysed by pyridoxamine 5'-phosphate oxidase: pdxH.
- Pyridoxamine <=> Pyridoxal. Pyridoxamine + H2O + Oxygen <=> Pyridoxal + Ammonia + Hydrogen peroxide (R01710, EC 1.4.3.5). Catalysed by pyridoxamine 5'-phosphate oxidase: pdxH.
- Pyridoxamine => Pyridoxamine phosphate. ATP + Pyridoxamine <=> ADP + Pyridoxamine phosphate (R02493, EC 2.7.1.35). Catalysed by pyridoxine kinase: pdxY.
